A KEGG organism pathway
Organism: Abrus precatorius (Indian licorice) (Eukaryotes > Plants > Eudicots > Pea family)
Projected from a reference pathway through KEGG orthologs, so not all of it need apply to this organism.

## Reactions
  (6E)-8-Hydroxygeraniol => (6E)-8-Oxogeranial. (6E)-8-Hydroxygeraniol + 2 NADP+ <=> (6E)-8-Oxogeranial + 2 NADPH + 2 H+ (R08499, EC 1.1.1.324). Catalysed by 8-hydroxygeraniol dehydrogenase: 113868521, 113868522, 113868523.
  (-)-Menthone => (+)-Neomenthol. (+)-Neomenthol + NADP+ <=> (-)-Menthone + NADPH + H+ (R02548, EC 1.1.1.208). Catalysed by (+)-neomenthol dehydrogenase: 113848992, 113849289, 113849290, 113849291, 113849292, 113849293, 113849294, 113850407, 113850408, 113860631, 113862477.

The pathway described above: Monoterpenoid biosynthesis - Abrus precatorius (Indian licorice)
KEGG pathway aprc00902
Class: Metabolism > Metabolism of terpenoids and polyketides
